Glycogen biosynthesis in Roseospirillum parvum

Class: Glycan biosynthesis. Proteins placed by automatic annotation (unreviewed entries).

Member: glucose-1-phosphate adenylyltransferase (EC 2.7.7.27). Genes: glgC (SAMN05421742_101592, A0A1G7VA28)
  alpha-D-glucose 1-phosphate + ATP + H(+) = ADP-alpha-D-glucose + diphosphate [RHEA:12120]
Member: starch synthase (EC 2.4.1.21). Genes: glgA (SAMN05421742_101591, A0A1G7VA30)
  [(1->4)-alpha-D-glucosyl](n) + ADP-alpha-D-glucose = [(1->4)-alpha-D-glucosyl](n+1) + ADP + H(+) [RHEA:18189]
Other members. Genes: glgB (SAMN05421742_102364, A0A1G7WY78)
